A KEGG organism pathway
Organism: Chania multitudinisentens (Prokaryotes > Bacteria > Enterobacteria > Chania)
Genes are placed on KEGG's reference pathway by orthology. The organism may not use every step.

Genes:
* rpoB (Z042_13510): DNA-directed RNA polymerase subunit beta [K03043; EC 2.7.7.6]
* Z042_13515: DNA-directed RNA polymerase subunit beta' [K03046; EC 2.7.7.6]
* Z042_09855: DNA-directed RNA polymerase subunit alpha [K03040; EC 2.7.7.6]
* rpoZ (Z042_11605): DNA-directed RNA polymerase subunit omega [K03060; EC 2.7.7.6]

The pathway described above: RNA polymerase - Chania multitudinisentens
KEGG pathway sfo03020
Class: Genetic Information Processing > Transcription
